Multi-process regulation > phosphatidylinositol and inositol phosphate system > biosynthesis > phosphatidylinositol kinase activities > phosphatidylinositol 3-phosphate 5-kinase (FAB1)
Oryza brachyantha, MapMan bin assignment (PLAZA 5.0)

Identifier: 27.5.1.4.4
Parent bin: Multi-process regulation > phosphatidylinositol and inositol phosphate system > biosynthesis > phosphatidylinositol kinase activities

Genes assigned to this bin (7):
LOC102701848 LOC102708455 LOC102711453 LOC102713552 LOC102719611 LOC107304042 OB03G29750
